AGORA2 Enterococcus gallinarum ERR2221218: Glycerophospholipid metabolism (part 1 of 2)
Organism: Enterococcus gallinarum ERR2221218
150 reactions and 23 genes.

1. 14-methyl-hexa-decanoyl-ACP[acyl-carrier-protein] transferase (AIHPDCOATA), EC 2.3.1.180
   14-methyl-hexa-decanoyl-ACP + CoA ⇌ acyl carrier protein + fa12coa,Anteiso-C17:0 CoA Anteisoheptadecanoyl-CoA  (cytosol)
   Genes: ERR2221218.contigs.RAST.CDS.2936 or ERR2221218.contigs.RAST.CDS.2710
   MetaNetX MNXR53361

2. 2-methylbutanoyl-CoA[acyl-carrier-protein] transferase (2MBCOATA), EC 2.3.1.180
   2-methylbutanoyl-CoA(4-) + acyl carrier protein ⇌ 2-methylbutanoyl-ACP,2-methylbutyryl-ACP + CoA  (cytosol)
   Genes: ERR2221218.contigs.RAST.CDS.2936 or ERR2221218.contigs.RAST.CDS.2710
   MetaNetX MNXR53357

3. 12-methyl-tetra-decanoyl-ACP[acyl-carrier-protein] transferase (AIPDCOATA), EC 2.3.1.180
   12-methyl-tetra-decanoyl-ACP + CoA ⇌ acyl carrier protein + fa4coa,Anteiso-C15:0 CoA Anteisopentadecanoyl-CoA  (cytosol)
   Genes: ERR2221218.contigs.RAST.CDS.2710 or ERR2221218.contigs.RAST.CDS.2936
   MetaNetX MNXR53360

4. 2-methylpropionyl-CoA[acyl-carrier-protein] transferase (IBCOATA), EC 2.3.1.180
   acyl carrier protein + isobutyryl-CoA(4-) ⇌ 2-methylpropionyl-ACP,isobutyryl-ACP + CoA  (cytosol)
   Genes: ERR2221218.contigs.RAST.CDS.2710 or ERR2221218.contigs.RAST.CDS.2936
   MetaNetX MNXR53359

5. 14-methyl-pentadecanoyl-ACP[acyl-carrier-protein] transferase (IHDCOATA), EC 2.3.1.180
   14-methyl-pentadecanoyl-ACP + CoA ⇌ acyl carrier protein + fa6coa,Iso-C16:0 CoA Isohexadecanoyl-CoA  (cytosol)
   Genes: ERR2221218.contigs.RAST.CDS.2936 or ERR2221218.contigs.RAST.CDS.2710
   MetaNetX MNXR53365

6. 15-methyl-hexa-decanoyl-ACP[acyl-carrier-protein] transferase (IHPDCOATA), EC 2.3.1.180
   15-methyl-hexa-decanoyl-ACP + CoA ⇌ acyl carrier protein + fa11coa, Iso-C17:0 CoA Isoheptadecanoyl-CoA  (cytosol)
   Genes: ERR2221218.contigs.RAST.CDS.2710 or ERR2221218.contigs.RAST.CDS.2936
   MetaNetX MNXR53363

7. 13-methyl-tetra-decanoyl-ACP[acyl-carrier-protein] transferase (IPDCOATA), EC 2.3.1.180
   13-methyl-tetra-decanoyl-ACP + CoA ⇌ acyl carrier protein + fa3coa,Iso-C15:0 CoA Isopentadecanoyl-CoA  (cytosol)
   Genes: ERR2221218.contigs.RAST.CDS.2936 or ERR2221218.contigs.RAST.CDS.2710
   MetaNetX MNXR53362

8. 12-methyl-tridecanoyl-ACP[acyl-carrier-protein] transferase (ITDCOATA), EC 2.3.1.180
   12-methyl-tridecanoyl-ACP + CoA ⇌ acyl carrier protein + fa1coa,Iso-C14:0 CoA Isotetradecanoyl-CoA  (cytosol)
   Genes: ERR2221218.contigs.RAST.CDS.2936 or ERR2221218.contigs.RAST.CDS.2710
   MetaNetX MNXR53364

9. 3-methylbutanoyl-CoA[acyl-carrier-protein] transferase (IVCOATA), EC 2.3.1.180
   acyl carrier protein + Isovaleryl-CoA ⇌ 3-methylbutanoyl-ACP,isovaleryl-ACP + CoA  (cytosol)
   Genes: ERR2221218.contigs.RAST.CDS.2936 or ERR2221218.contigs.RAST.CDS.2710
   MetaNetX MNXR53358

10. hexadecanoyl-ACP[acyl-carrier-protein] transferase (PMTCOATA), EC 2.3.1.180
   CoA + Palmitoyl-ACP (n-C16:0ACP) ⇌ acyl carrier protein + Palmitoyl-CoA (n-C16:0CoA)  (cytosol)
   Genes: ERR2221218.contigs.RAST.CDS.2710 or ERR2221218.contigs.RAST.CDS.2936
   MetaNetX MNXR78083

11. stearyl-ACP[acyl-carrier-protein] transferase (STCOATA), EC 2.3.1.180
   CoA + Octadecanoyl-ACP (n-C18:0ACP) ⇌ acyl carrier protein + Stearoyl-CoA (n-C18:0CoA)  (cytosol)
   Genes: ERR2221218.contigs.RAST.CDS.2710 or ERR2221218.contigs.RAST.CDS.2936
   MetaNetX MNXR53368

12. tetradecanoyl-ACP[acyl-carrier-protein] transferase (TDCOATA), EC 2.3.1.180
   CoA + Myristoyl-ACP (n-C14:0ACP) ⇌ acyl carrier protein + Tetradecanoyl-CoA (n-C14:0CoA)  (cytosol)
   Genes: ERR2221218.contigs.RAST.CDS.2936 or ERR2221218.contigs.RAST.CDS.2710
   MetaNetX MNXR53366

13. myristoyl-1-acylglycerol-3-phosphate O-acyltransferase (ACOAAGPAT140), EC 2.3.1.51
   1-tetradecanoyl-sn-glycerol 3-phosphate + Tetradecanoyl-CoA (n-C14:0CoA) → CoA + 1,2-ditetradecanoyl-sn-glycerol 3-phosphate  (cytosol)
   Genes: ERR2221218.contigs.RAST.CDS.2039
   MetaNetX MNXR94333

14. CDP-diacylglycerol synthetase (n-C14:0) (DASYN140), EC 2.7.7.41
   CTP + H+ + 1,2-ditetradecanoyl-sn-glycerol 3-phosphate → CDP-1,2-ditetradecanoylglycerol + Diphosphate  (cytosol)
   Genes: ERR2221218.contigs.RAST.CDS.925
   MetaNetX MNXR82152

15. Phosphatidylglycerol synthase (n-C14:0) (PGSA140), EC 2.7.8.5
   CDP-1,2-ditetradecanoylglycerol + Glycerol 3-phosphate → CMP + H+ + Phosphatidylglycerophosphate (ditetradecanoyl, n-C14:0)  (cytosol)
   Genes: ERR2221218.contigs.RAST.CDS.1262 or ERR2221218.contigs.RAST.CDS.619
   MetaNetX MNXR69693

16. stearoyl-1-acylglycerol-3-phosphate O-acyltransferase (ACOAAGPAT180), EC 2.3.1.51
   1-octadecanoyl-sn-glycerol 3-phosphate + Stearoyl-CoA (n-C18:0CoA) → CoA + 1,2-dioctadecanoyl-sn-glycerol 3-phosphate  (cytosol)
   Genes: ERR2221218.contigs.RAST.CDS.2039
   MetaNetX MNXR94334

17. CDP-diacylglycerol synthetase (n-C18:0) (DASYN180), EC 2.7.7.41
   CTP + H+ + 1,2-dioctadecanoyl-sn-glycerol 3-phosphate → CDP-1,2-dioctadecanoylglycerol + Diphosphate  (cytosol)
   Genes: ERR2221218.contigs.RAST.CDS.925
   MetaNetX MNXR82154

18. Phosphatidylglycerol synthase (n-C18:0) (PGSA180), EC 2.7.8.5
   CDP-1,2-dioctadecanoylglycerol + Glycerol 3-phosphate → CMP + H+ + Phosphatidylglycerophosphate (dioctadecanoyl, n-C18:0)  (cytosol)
   Genes: ERR2221218.contigs.RAST.CDS.1262 or ERR2221218.contigs.RAST.CDS.619
   MetaNetX MNXR69698

19. phosphatidylglycerol phosphate phosphatase (n-C18:0) (PGPP180), EC 3.1.3.27
   H2O + Phosphatidylglycerophosphate (dioctadecanoyl, n-C18:0) → Phosphatidylglycerol (dioctadecanoyl, n-C18:0) + phosphate  (cytosol)
   MetaNetX MNXR69686

20. stearoyl-cardiolipin synthase (CLPNS180), EC 2.7.8.-
   2 Phosphatidylglycerol (dioctadecanoyl, n-C18:0) ⇌ cardiolipin (tetraoctadecanoyl, n-C18:0) + Glycerol  (cytosol)
   Genes: ERR2221218.contigs.RAST.CDS.2617 or ERR2221218.contigs.RAST.CDS.274
   MetaNetX MNXR80555

21. myristoyl-cardiolipin synthase (CLPNS140), EC 2.7.8.-
   2 Phosphatidylglycerol (ditetradecanoyl, n-C14:0) ⇌ cardiolipin (tetratetradecanoyl, n-C14:0) + Glycerol  (cytosol)
   Genes: ERR2221218.contigs.RAST.CDS.2617 or ERR2221218.contigs.RAST.CDS.274
   MetaNetX MNXR94338

22. palmitoyl-cardiolipin synthase (CLPNS160), EC 2.7.8.-
   2 Phosphatidylglycerol (dihexadecanoyl, n-C16:0) ⇌ cardiolipin (tetrahexadecanoyl, n-C16:0) + Glycerol  (cytosol)
   Genes: ERR2221218.contigs.RAST.CDS.274 or ERR2221218.contigs.RAST.CDS.2617
   MetaNetX MNXR80553

23. anteisopentadecanoyl-cardiolipin synthase (CLPNSAI15), EC 2.7.8.-
   2 Phosphatidylglycerol (12-methyl-tetradecanoyl, anteiso-C15) ⇌ cardiolipin (12-methyl-tetradecanoyl, anteiso-C15) + Glycerol  (cytosol)
   Genes: ERR2221218.contigs.RAST.CDS.274 or ERR2221218.contigs.RAST.CDS.2617
   MetaNetX MNXR80560

24. anteisoheptadecanoyl-cardiolipin synthase (CLPNSAI17), EC 2.7.8.-
   2 Phosphatidylglycerol (14-methyl-hexadecanoyl, anteiso-C17) ⇌ cardiolipin (14-methyl-hexadecanoyl, anteiso-C17) + Glycerol  (cytosol)
   Genes: ERR2221218.contigs.RAST.CDS.274 or ERR2221218.contigs.RAST.CDS.2617
   MetaNetX MNXR80557

25. isotetradecanoyl-cardiolipin synthase (CLPNSI14), EC 2.7.8.-
   2 Phosphatidylglycerol (12-methyltridecanoyl, iso-C14) ⇌ cardiolipin (12-methyl-tridecanoyl, iso-C14) + Glycerol  (cytosol)
   Genes: ERR2221218.contigs.RAST.CDS.274 or ERR2221218.contigs.RAST.CDS.2617
   MetaNetX MNXR80558

26. isopentadecanoyl-cardiolipin synthase (CLPNSI15), EC 2.7.8.-
   2 Phosphatidylglycerol (13-methyltetradecanoyl, iso-C15) ⇌ cardiolipin (13-methyl-tetradecanoyl, iso-C15) + Glycerol  (cytosol)
   Genes: ERR2221218.contigs.RAST.CDS.274 or ERR2221218.contigs.RAST.CDS.2617
   MetaNetX MNXR80559

27. isohexadecanoyl-cardiolipin synthase (CLPNSI16), EC 2.7.8.-
   2 Phosphatidylglycerol (14-methylpentadecanoyl, iso-C16) ⇌ cardiolipin (14-methyl-pentadecanoyl, iso-C16) + Glycerol  (cytosol)
   Genes: ERR2221218.contigs.RAST.CDS.274 or ERR2221218.contigs.RAST.CDS.2617
   MetaNetX MNXR80561

28. isoheptadecanoyl-cardiolipin synthase (CLPNSI17), EC 2.7.8.-
   2 Phosphatidylglycerol (15-methyl-hexadecanoyl, iso-C17) ⇌ cardiolipin (15-methyl-hexadecanoyl, iso-C17) + Glycerol  (cytosol)
   Genes: ERR2221218.contigs.RAST.CDS.2617 or ERR2221218.contigs.RAST.CDS.274
   MetaNetX MNXR80556

29. Glycerol dehydrogenase (GLYCDx), EC 1.1.1.6
   Glycerol + NAD+ → glycerone + H+ + NADH  (cytosol)
   Genes: ERR2221218.contigs.RAST.CDS.1190 or ERR2221218.contigs.RAST.CDS.1618 or ERR2221218.contigs.RAST.CDS.2378 or ERR2221218.contigs.RAST.CDS.2887
   MetaNetX MNXR69172

30. Glycerol Kinase (GLYK), EC 2.7.1.30
   ATP + Glycerol → ADP + Glycerol 3-phosphate + H+  (cytosol)
   Genes: ERR2221218.contigs.RAST.CDS.416
   Rhea 21647; KEGG R00847; MetaNetX MNXR100348

31. glycerol-3-phosphate acyltransferase (C12:0) (G3PAT120), EC 2.3.1.15
   Dodecanoyl-ACP (n-C12:0ACP) + Glycerol 3-phosphate → 1-acyl-sn-glycerol 3-phosphate(2-) + acyl carrier protein  (cytosol)
   Genes: ERR2221218.contigs.RAST.CDS.833 and ERR2221218.contigs.RAST.CDS.1817
   MetaNetX MNXR55513

32. 1-tetradecanoyl-sn-glycerol 3-phosphate O-acyltransferase (n-C12:0) (AGPAT120), EC 2.3.1.51
   1-acyl-sn-glycerol 3-phosphate(2-) + Dodecanoyl-ACP (n-C12:0ACP) → acyl carrier protein + 1,2-didodecanoyl-sn-glycerol 3-phosphate  (cytosol)
   Genes: ERR2221218.contigs.RAST.CDS.2039
   MetaNetX MNXR68311

33. CDP-diacylglycerol synthetase (n-C12:0) (DASYN120), EC 2.7.7.41
   CTP + H+ + 1,2-didodecanoyl-sn-glycerol 3-phosphate → CDP-1,2-didodecanoylglycerol + Diphosphate  (cytosol)
   Genes: ERR2221218.contigs.RAST.CDS.925
   MetaNetX MNXR68647

34. Phosphatidylglycerol synthase (n-C12:0) (PGSA120), EC 2.7.8.5
   CDP-1,2-didodecanoylglycerol + Glycerol 3-phosphate → CMP + H+ + Phosphatidylglycerophosphate (didodecanoyl, n-C12:0)  (cytosol)
   Genes: ERR2221218.contigs.RAST.CDS.619 or ERR2221218.contigs.RAST.CDS.1262
   MetaNetX MNXR69692

35. Lysophospholipase L1 (2-acylglycerophosphotidate, n-C12:0) (LPLIPAL1A120), EC 3.1.1.5
   1-acyl-sn-glycerol 3-phosphate(2-) + H2O → laurate + Glycerol 3-phosphate + H+  (cytosol)
   Genes: ERR2221218.contigs.RAST.CDS.729
   MetaNetX MNXR3269

36. glycerol-3-phosphate acyltransferase (C14:0) (G3PAT140), EC 2.3.1.15
   Glycerol 3-phosphate + Myristoyl-ACP (n-C14:0ACP) → 1-tetradecanoyl-sn-glycerol 3-phosphate + acyl carrier protein  (cytosol)
   Genes: ERR2221218.contigs.RAST.CDS.1817 and ERR2221218.contigs.RAST.CDS.833
   MetaNetX MNXR69065

37. 1-tetradecanoyl-sn-glycerol 3-phosphate O-acyltransferase (n-C14:0) (AGPAT140), EC 2.3.1.51
   1-tetradecanoyl-sn-glycerol 3-phosphate + Myristoyl-ACP (n-C14:0ACP) → acyl carrier protein + 1,2-ditetradecanoyl-sn-glycerol 3-phosphate  (cytosol)
   Genes: ERR2221218.contigs.RAST.CDS.2039
   MetaNetX MNXR81582

38. Lysophospholipase L1 (2-acylglycerophosphotidate, n-C14:0) (LPLIPAL1A140), EC 3.1.1.5
   1-tetradecanoyl-sn-glycerol 3-phosphate + H2O → Glycerol 3-phosphate + H+ + tetradecanoate (n-C14:0)  (cytosol)
   Genes: ERR2221218.contigs.RAST.CDS.729
   MetaNetX MNXR3270

39. glycerol-3-phosphate acyltransferase (C14:1) (G3PAT141), EC 2.3.1.15
   Glycerol 3-phosphate + cis-tetradec-7-enoyl-[acyl-carrier protein] (n-C14:1) → 1-tetradec-7-enoyl-sn-glycerol 3-phosphate + acyl carrier protein  (cytosol)
   Genes: ERR2221218.contigs.RAST.CDS.1817 and ERR2221218.contigs.RAST.CDS.833
   MetaNetX MNXR69066

40. 1-tetradec-7-enoyl-sn-glycerol 3-phosphate O-acyltransferase (n-C14:1) (AGPAT141), EC 2.3.1.51
   1-tetradec-7-enoyl-sn-glycerol 3-phosphate + cis-tetradec-7-enoyl-[acyl-carrier protein] (n-C14:1) → acyl carrier protein + 1,2-ditetradec-7-enoyl-sn-glycerol 3-phosphate  (cytosol)
   Genes: ERR2221218.contigs.RAST.CDS.2039
   MetaNetX MNXR68313

41. CDP-diacylglycerol synthetase (n-C14:1) (DASYN141), EC 2.7.7.41
   CTP + H+ + 1,2-ditetradec-7-enoyl-sn-glycerol 3-phosphate → CDP-1,2-ditetradec-7-enoylglycerol + Diphosphate  (cytosol)
   Genes: ERR2221218.contigs.RAST.CDS.925
   MetaNetX MNXR68649

42. Phosphatidylglycerol synthase (n-C14:1) (PGSA141), EC 2.7.8.5
   CDP-1,2-ditetradec-7-enoylglycerol + Glycerol 3-phosphate → CMP + H+ + Phosphatidylglycerophosphate (ditetradec-7-enoyl, n-C14:1)  (cytosol)
   Genes: ERR2221218.contigs.RAST.CDS.1262 or ERR2221218.contigs.RAST.CDS.619
   MetaNetX MNXR69694

43. Lysophospholipase L1 (2-acylglycerophosphotidate, n-C14:1) (LPLIPAL1A141), EC 3.1.1.5
   1-tetradec-7-enoyl-sn-glycerol 3-phosphate + H2O → Glycerol 3-phosphate + H+ + tetradecenoate (n-C14:1)  (cytosol)
   Genes: ERR2221218.contigs.RAST.CDS.729
   MetaNetX MNXR69333

44. glycerol-3-phosphate acyltransferase (C16:0) (G3PAT160), EC 2.3.1.15
   Glycerol 3-phosphate + Palmitoyl-ACP (n-C16:0ACP) → 1-hexadecanoyl-sn-glycerol 3-phosphate + acyl carrier protein  (cytosol)
   Genes: ERR2221218.contigs.RAST.CDS.833 and ERR2221218.contigs.RAST.CDS.1817
   MetaNetX MNXR69067

45. palmitoyl-1-acylglycerol-3-phosphate O-acyltransferase (ACOAAGPAT160), EC 2.3.1.51
   1-hexadecanoyl-sn-glycerol 3-phosphate + Palmitoyl-CoA (n-C16:0CoA) → CoA + 1,2-dihexadecanoyl-sn-glycerol 3-phosphate  (cytosol)
   Genes: ERR2221218.contigs.RAST.CDS.2039
   MetaNetX MNXR94332

46. CDP-diacylglycerol synthetase (n-C16:0) (DASYN160), EC 2.7.7.41
   CTP + H+ + 1,2-dihexadecanoyl-sn-glycerol 3-phosphate → CDP-1,2-dihexadecanoylglycerol + Diphosphate  (cytosol)
   Genes: ERR2221218.contigs.RAST.CDS.925
   MetaNetX MNXR82153

47. Phosphatidylglycerol synthase (n-C16:0) (PGSA160), EC 2.7.8.5
   CDP-1,2-dihexadecanoylglycerol + Glycerol 3-phosphate → CMP + H+ + Phosphatidylglycerophosphate (dihexadecanoyl, n-C16:0)  (cytosol)
   Genes: ERR2221218.contigs.RAST.CDS.619 or ERR2221218.contigs.RAST.CDS.1262
   MetaNetX MNXR69695

48. 1-hexadecanoyl-sn-glycerol 3-phosphate O-acyltransferase (n-C16:0) (AGPAT160), EC 2.3.1.51
   1-hexadecanoyl-sn-glycerol 3-phosphate + Palmitoyl-ACP (n-C16:0ACP) → acyl carrier protein + 1,2-dihexadecanoyl-sn-glycerol 3-phosphate  (cytosol)
   Genes: ERR2221218.contigs.RAST.CDS.2039
   MetaNetX MNXR81583

49. Lysophospholipase L1 (2-acylglycerophosphotidate, n-C16:0) (LPLIPAL1A160), EC 3.1.1.5
   1-hexadecanoyl-sn-glycerol 3-phosphate + H2O → Glycerol 3-phosphate + H+ + Hexadecanoate (n-C16:0)  (cytosol)
   Genes: ERR2221218.contigs.RAST.CDS.729
   MetaNetX MNXR69334

50. glycerol-3-phosphate acyltransferase (C16:1) (G3PAT161), EC 2.3.1.15
   Glycerol 3-phosphate + cis-hexadec-9-enoyl-[acyl-carrier protein] (n-C16:1) → 1-hexadec-9-enoyl-sn-glycerol 3-phosphate + acyl carrier protein  (cytosol)
   Genes: ERR2221218.contigs.RAST.CDS.833 and ERR2221218.contigs.RAST.CDS.1817
   MetaNetX MNXR82925

51. 1-hexadec-7-enoyl-sn-glycerol 3-phosphate O-acyltransferase (n-C16:1) (AGPAT161), EC 2.3.1.51
   1-hexadec-9-enoyl-sn-glycerol 3-phosphate + cis-hexadec-9-enoyl-[acyl-carrier protein] (n-C16:1) → acyl carrier protein + 1,2-dihexadec-9-enoyl-sn-glycerol 3-phosphate  (cytosol)
   Genes: ERR2221218.contigs.RAST.CDS.2039
   MetaNetX MNXR81585

52. CDP-diacylglycerol synthetase (n-C16:1) (DASYN161), EC 2.7.7.41
   CTP + H+ + 1,2-dihexadec-9-enoyl-sn-glycerol 3-phosphate → CDP-1,2-dihexadec-9-enoylglycerol + Diphosphate  (cytosol)
   Genes: ERR2221218.contigs.RAST.CDS.925
   MetaNetX MNXR68652

53. Phosphatidylglycerol synthase (n-C16:1) (PGSA161), EC 2.7.8.5
   CDP-1,2-dihexadec-9-enoylglycerol + Glycerol 3-phosphate → CMP + H+ + Phosphatidylglycerophosphate (dihexadec-9-enoyl, n-C16:1)  (cytosol)
   Genes: ERR2221218.contigs.RAST.CDS.619 or ERR2221218.contigs.RAST.CDS.1262
   MetaNetX MNXR69697

54. Lysophospholipase L1 (2-acylglycerophosphotidate, n-C16:1) (LPLIPAL1A161), EC 3.1.1.5
   1-hexadec-9-enoyl-sn-glycerol 3-phosphate + H2O → Glycerol 3-phosphate + H+ + Hexadecenoate (n-C16:1)  (cytosol)
   Genes: ERR2221218.contigs.RAST.CDS.729
   MetaNetX MNXR80380

55. glycerol-3-phosphate acyltransferase (C18:0) (G3PAT180), EC 2.3.1.15
   Glycerol 3-phosphate + Octadecanoyl-ACP (n-C18:0ACP) → 1-octadecanoyl-sn-glycerol 3-phosphate + acyl carrier protein  (cytosol)
   Genes: ERR2221218.contigs.RAST.CDS.833 and ERR2221218.contigs.RAST.CDS.1817
   MetaNetX MNXR82926

56. 1-octadecanoyl-sn-glycerol 3-phosphate O-acyltransferase (n-C18:0) (AGPAT180), EC 2.3.1.51
   1-octadecanoyl-sn-glycerol 3-phosphate + Octadecanoyl-ACP (n-C18:0ACP) → acyl carrier protein + 1,2-dioctadecanoyl-sn-glycerol 3-phosphate  (cytosol)
   Genes: ERR2221218.contigs.RAST.CDS.2039
   MetaNetX MNXR81586

57. Lysophospholipase L1 (2-acylglycerophosphotidate, n-C18:0) (LPLIPAL1A180), EC 3.1.1.5
   1-octadecanoyl-sn-glycerol 3-phosphate + H2O → Glycerol 3-phosphate + H+ + octadecanoate (n-C18:0)  (cytosol)
   Genes: ERR2221218.contigs.RAST.CDS.729
   MetaNetX MNXR69336

58. glycerol-3-phosphate acyltransferase (C18:1) (G3PAT181), EC 2.3.1.15
   Glycerol 3-phosphate + cis-octadec-11-enoyl-[acyl-carrier protein] (n-C18:1) → 1-octadec-11-enoyl-sn-glycerol 3-phosphate + acyl carrier protein  (cytosol)
   Genes: ERR2221218.contigs.RAST.CDS.1817 and ERR2221218.contigs.RAST.CDS.833
   MetaNetX MNXR82928

59. 1-octadec-7-enoyl-sn-glycerol 3-phosphate O-acyltransferase (n-C18:1) (AGPAT181), EC 2.3.1.51
   1-octadec-11-enoyl-sn-glycerol 3-phosphate + cis-octadec-11-enoyl-[acyl-carrier protein] (n-C18:1) → acyl carrier protein + 1,2-dioctadec-11-enoyl-sn-glycerol 3-phosphate  (cytosol)
   Genes: ERR2221218.contigs.RAST.CDS.2039
   MetaNetX MNXR81588

60. CDP-diacylglycerol synthetase (n-C18:1) (DASYN181), EC 2.7.7.41
   CTP + H+ + 1,2-dioctadec-11-enoyl-sn-glycerol 3-phosphate → CDP-1,2-dioctadec-11-enoylglycerol + Diphosphate  (cytosol)
   Genes: ERR2221218.contigs.RAST.CDS.925
   MetaNetX MNXR68654

61. Phosphatidylglycerol synthase (n-C18:1) (PGSA181), EC 2.7.8.5
   CDP-1,2-dioctadec-11-enoylglycerol + Glycerol 3-phosphate → CMP + H+ + Phosphatidylglycerophosphate (dioctadec-11-enoyl, n-C18:1)  (cytosol)
   Genes: ERR2221218.contigs.RAST.CDS.1262 or ERR2221218.contigs.RAST.CDS.619
   MetaNetX MNXR69699

62. Lysophospholipase L1 (2-acylglycerophosphotidate, n-C18:1) (LPLIPAL1A181), EC 3.1.1.5
   1-octadec-11-enoyl-sn-glycerol 3-phosphate + H2O → Glycerol 3-phosphate + H+ + octadecenoate (n-C18:1)  (cytosol)
   Genes: ERR2221218.contigs.RAST.CDS.729
   MetaNetX MNXR69337

63. anteisopentadecanoyl-glycerol-3-phosphate O-acyltransferase (G3PATAI15), EC 2.3.1.15
   fa4coa,Anteiso-C15:0 CoA Anteisopentadecanoyl-CoA + Glycerol 3-phosphate + H+ → 1-anteisopentadecanoyl-sn-glycerol 3-phosphate (12-methyl-tetradecanoyl, anteiso-C15) + CoA  (cytosol)
   Genes: ERR2221218.contigs.RAST.CDS.833 and ERR2221218.contigs.RAST.CDS.1817
   MetaNetX MNXR28666

64. anteisopentadecanoyl-1-acylglycerol-3-phosphate O-acyltransferase (ACOAAGPATAI15), EC 2.3.1.51
   1-anteisopentadecanoyl-sn-glycerol 3-phosphate (12-methyl-tetradecanoyl, anteiso-C15) + fa4coa,Anteiso-C15:0 CoA Anteisopentadecanoyl-CoA → CoA + H+ + 1,2-dianteisopentadecanoyl-sn-glycerol 3-phosphate (12-methyl-tetradecanoyl, anteiso-C15)  (cytosol)
   Genes: ERR2221218.contigs.RAST.CDS.2039
   MetaNetX MNXR28675

65. anteisopentadecanoyl-phosphatidate cytidylyltransferase (DASYNAI15), EC 2.7.7.41
   CTP + H+ + 1,2-dianteisopentadecanoyl-sn-glycerol 3-phosphate (12-methyl-tetradecanoyl, anteiso-C15) → CDP-1,2-dianteisopentadecanoylglycerol (12-methyl-tetradecanoyl, anteiso-C15) + Diphosphate  (cytosol)
   Genes: ERR2221218.contigs.RAST.CDS.925
   MetaNetX MNXR80505

66. anteisopentadecanoyl-CDPdiacylglycerolsn-glycerol-3-phosphate 3-phosphatidyltransferase (PGSAAI15), EC 2.7.8.5
   CDP-1,2-dianteisopentadecanoylglycerol (12-methyl-tetradecanoyl, anteiso-C15) + Glycerol 3-phosphate → CMP + H+ + Phosphatidylglycerophosphate (12-methyl-tetradecanoyl, anteiso-C15)  (cytosol)
   Genes: ERR2221218.contigs.RAST.CDS.619 or ERR2221218.contigs.RAST.CDS.1262
   MetaNetX MNXR28720

67. anteisoheptadecanoyl-glycerol-3-phosphate O-acyltransferase (G3PATAI17), EC 2.3.1.15
   fa12coa,Anteiso-C17:0 CoA Anteisoheptadecanoyl-CoA + Glycerol 3-phosphate → 1-anteisoheptadecanoyl-sn-glycerol 3-phosphate (14-methyl-hexadecanoyl, anteiso-C17) + CoA  (cytosol)
   Genes: ERR2221218.contigs.RAST.CDS.833 and ERR2221218.contigs.RAST.CDS.1817
   MetaNetX MNXR28663

68. anteisoheptadecanoyl-1-acylglycerol-3-phosphate O-acyltransferase (ACOAAGPATAI17), EC 2.3.1.51
   1-anteisoheptadecanoyl-sn-glycerol 3-phosphate (14-methyl-hexadecanoyl, anteiso-C17) + fa12coa,Anteiso-C17:0 CoA Anteisoheptadecanoyl-CoA → CoA + 1,2-dianteisoheptadecanoyl-sn-glycerol 3-phosphate (14-methyl-hexadecanoyl, anteiso-C17)  (cytosol)
   Genes: ERR2221218.contigs.RAST.CDS.2039
   MetaNetX MNXR28671

69. anteisoheptadecanoyl-phosphatidate cytidylyltransferase (DASYNAI17), EC 2.7.7.41
   CTP + H+ + 1,2-dianteisoheptadecanoyl-sn-glycerol 3-phosphate (14-methyl-hexadecanoyl, anteiso-C17) → CDP-1,2-dianteisoheptadecanoylglycerol (14-methyl-hexadecanoyl, anteiso-C17) + Diphosphate  (cytosol)
   Genes: ERR2221218.contigs.RAST.CDS.925
   MetaNetX MNXR80502

70. anteisoheptadecanoyl-CDPdiacylglycerolsn-glycerol-3-phosphate 3-phosphatidyltransferase (PGSAAI17), EC 2.7.8.5
   CDP-1,2-dianteisoheptadecanoylglycerol (14-methyl-hexadecanoyl, anteiso-C17) + Glycerol 3-phosphate → CMP + H+ + Phosphatidylglycerophosphate (14-methyl-hexadecanoyl, anteiso-C17)  (cytosol)
   Genes: ERR2221218.contigs.RAST.CDS.619 or ERR2221218.contigs.RAST.CDS.1262
   MetaNetX MNXR28717

71. anteisoheptadecanoyl-Phosphatidylglycerophosphate phosphohydrolase (PGPPAI17), EC 3.1.3.27
   H2O + Phosphatidylglycerophosphate (14-methyl-hexadecanoyl, anteiso-C17) → Phosphatidylglycerol (14-methyl-hexadecanoyl, anteiso-C17) + phosphate  (cytosol)
   MetaNetX MNXR28723

72. anteisoheptadecanoyl-CDPdiacylglycerol-serine O-phosphatidyltransferase (PSSAAI17), EC 2.7.8.8
   CDP-1,2-dianteisoheptadecanoylglycerol (14-methyl-hexadecanoyl, anteiso-C17) + L-serine → CMP + H+ + Phosphatidylserine (14-methyl-hexadecanoyl, anteiso-C17)  (cytosol)
   MetaNetX MNXR28684

73. anteisoheptadecanoyl-phosphatidylserine decarboxylase (PSDAI17), EC 4.1.1.65
   H+ + Phosphatidylserine (14-methyl-hexadecanoyl, anteiso-C17) → CO2 + Phosphatidylethanolamine (14-methyl-hexadecanoyl, anteiso-C17)  (cytosol)
   MetaNetX MNXR28690

74. isotetradecanoyl-glycerol-3-phosphate O-acyltransferase (G3PATI14), EC 2.3.1.15
   Glycerol 3-phosphate + H+ + fa1coa,Iso-C14:0 CoA Isotetradecanoyl-CoA → 1-isotetradecanoyl-sn-glycerol 3-phosphate (12-methyl-tridecanoyl, iso-C14) + CoA  (cytosol)
   Genes: ERR2221218.contigs.RAST.CDS.833 and ERR2221218.contigs.RAST.CDS.1817
   MetaNetX MNXR28664